One subsystem of KBase model GCF_000017165.1, a genome-scale metabolic model of Methanococcus vannielii SB: 3 reactions and 2 genes.
The model file names no subsystems; reactions are grouped by the subsystem or pathway that their identifiers have in BiGG, VMH, KEGG or MetaCyc, so a group may be only a fragment of its pathway.

- L-Proline [extracellular space] + Na+ [extracellular space] ⇌ L-Proline [cytosol] + Na+ [cytosol]. Na+/Proline-L symporter, encoded by MEVAN_RS05125.
- Phosphate [extracellular space] + 3 Na+ [extracellular space] ⇌ Phosphate [cytosol] + 3 Na+ [cytosol]. phosphate transport in/out via three Na+ symporter (EC 2.A.58.-.-), encoded by MEVAN_RS07845.
- Ca2+ [extracellular space] + H+ [cytosol] → Ca2+ [cytosol] + H+ [extracellular space]. calcium transport in/out via proton antiporter (EC 2.A.19.-.-), no gene assigned.

Genes: MEVAN_RS05125, MEVAN_RS07845

Subsystem: Transport, extracellular